# Dgkz
Organism: Rattus norvegicus (translated from human by orthology)
Evidence: text mining, prediction, high-throughput screens or automatic expansion of pathway diagrams; not curated as such by hand
Identifier: A0A8I6A444

Text-mined or predicted regulation:
1. Transcription factors without a cited paper, each regulates transcription of Dgkz: A0A8I5ZJF5, A0A8I5ZY95, A6HTZ6, A6IHA5, Atf7, Etv1, Fli1, Foxp2, Kdm5b, Maf, Mbd3, Mxi1, Mynn, Neurod1, Nfe2, Nr4a1, Nrf1, Rara, Runx1, Smad1, Srebf2, Tfap2a, Thap1, Zbtb7a, Zkscan1 [ReMap, DoRothEA confidence D]; A0A8I5ZMQ8 [ENCODE-proximal, HOCOMOCO, JASPAR, PAZAR, DoRothEA confidence C]; A6I0N3, Lyl1, Maz, Tcf3 [ARACNe-GTEx, ReMap, DoRothEA confidence C]; A6IUK8 [HOCOMOCO, ReMap, DoRothEA confidence C]; A6KC47, Esr1, Ets1, Fos, Foxa1, Foxp1, Gata3, Hnf4a, Tfap2c [PAZAR, DoRothEA confidence D]; Egr1, Zfp263 [PAZAR, ReMap, DoRothEA confidence B]; Prdm14 [HOCOMOCO, PAZAR, ReMap, DoRothEA confidence B]; Zeb1 [JASPAR, ReMap, DoRothEA confidence C]